Pathway: Fluorobenzoate degradation - Streptomyces hygroscopicus subsp. jinggangensis TL01
KEGG pathway sho00364
Organism: Streptomyces hygroscopicus subsp. jinggangensis TL01 (Prokaryotes > Bacteria > Actinomycetota > Streptomyces)
Derived from the reference map by orthology, which does not show that the pathway is active here.
Class: Metabolism > Xenobiotics biodegradation and metabolism

[Reactions]
2-Bromomaleylacetate => 2-Maleylacetate. 2-Bromomaleylacetate + NADH + H+ <=> 2-Maleylacetate + NAD+ + Bromide (R07781, EC 1.3.1.32). Catalysed by maleylacetate reductase: SHJGH_8298.
Bromoxynil => 3,5-Dibromo-4-hydroxybenzamide. Bromoxynil + H2O <=> 3,5-Dibromo-4-hydroxybenzamide (R07780, EC 4.2.1.84). Catalysed by nitrile hydratase subunit alpha: SHJGH_0665.
